One subsystem of AGORA2 Turicibacter sanguinis ERR1022280, a genome-scale metabolic model of Turicibacter sanguinis ERR1022280, version 2.01: 4 reactions and 5 genes.

- Dimethylallyl diphosphate + Isopentenyl diphosphate → Geranyl diphosphate + Diphosphate in the cytosol. Dimethylallyltranstransferase (EC 2.5.1.1), encoded by ERR1022280.contigs.RAST.CDS.1696 and unknown genes.
- Geranyl diphosphate + Isopentenyl diphosphate → Farnesyl diphosphate + Diphosphate in the cytosol. Geranyltranstransferase (EC 2.5.1.10), encoded by unknown genes and ERR1022280.contigs.RAST.CDS.1696.
- Farnesyl diphosphate + Isopentenyl diphosphate → 2-trans,6-trans,10-trans-geranylgeranyl diphosphate(3-) + Diphosphate in the cytosol. Farnesyltranstransferase (EC 2.5.1.29), encoded by (ERR1022280.contigs.RAST.CDS.2492 or ERR1022280.contigs.RAST.CDS.184) or ERR1022280.contigs.RAST.CDS.2489.
- Farnesyl diphosphate + Isopentenyl diphosphate → Diphosphate + trans,trans,cis-Geranylgeranyl diphosphate in the cytosol. Farnesyltranstransferase (Trans, Trans, Cis-Geranylgeranyl Diphosphate-Generating) (EC 2.5.1.-), encoded by ERR1022280.contigs.RAST.CDS.2998.

Genes: ERR1022280.contigs.RAST.CDS.1696, ERR1022280.contigs.RAST.CDS.2492, ERR1022280.contigs.RAST.CDS.184, ERR1022280.contigs.RAST.CDS.2489, ERR1022280.contigs.RAST.CDS.2998

Subsystem: Cholesterol metabolism